One subsystem of AGORA2 Pantoea agglomerans 4, a genome-scale metabolic model of Pantoea agglomerans 4, version 2.01: 9 reactions and 10 genes.
Reactions are grouped by the subsystem they have in other AGORA2 strains.

- D-Glutamate <-> L-glutamate in the cytoplasm. glutamate racemase (EC 5.1.1.3), encoded by Pantoea_agglomerans_4__.RAST.CDS.1960 or Pantoea_agglomerans_4__.RAST.CDS.1. MetaNetX MNXR31606.
- ATP + L-glutamate + Ammonium -> ADP + L-glutamine + proton + hydrogenphosphate in the cytoplasm. Glutamine Synthetase (EC 6.3.1.2), encoded by Pantoea_agglomerans_4__.RAST.CDS.100. Rhea 16172; KEGG R00253; MetaNetX MNXR100024.
- L-glutamine + Water -> L-glutamate + Ammonium in the cytoplasm. glutaminase (EC 1.4.1.13, 1.4.7.1, 3.5.1.2, 3.5.1.38, 4.3.3.6, 6.3.4.2, 6.3.5.2, 6.3.5.4, 6.3.5.5), encoded by Pantoea_agglomerans_4__.RAST.CDS.4154. Rhea 15892; KEGG R00256; MetaNetX MNXR100030.
- L-glutamate + Water + Nicotinamide adenine dinucleotide -> 2-Oxoglutarate + proton + Nicotinamide adenine dinucleotide - reduced + Ammonium in the cytoplasm. glutamate dehydrogenase (NAD) (EC 1.4.1.4), encoded by Pantoea_agglomerans_4__.RAST.CDS.4020. MetaNetX MNXR82979.
- 4-Aminobutanoate + 2-Oxoglutarate -> L-glutamate + Succinic semialdehyde in the cytoplasm. 4-aminobutyrate transaminase (EC 2.6.1.19), encoded by Pantoea_agglomerans_4__.RAST.CDS.2481 or Pantoea_agglomerans_4__.RAST.CDS.3793.
- L-glutamate + Water + Nicotinamide adenine dinucleotide phosphate <-> 2-Oxoglutarate + proton + Nicotinamide adenine dinucleotide phosphate - reduced + Ammonium in the cytoplasm. glutamate dehydrogenase (NADP) (EC 1.4.1.4), encoded by Pantoea_agglomerans_4__.RAST.CDS.4020. MetaNetX MNXR82980.
- 2 L-glutamate + Nicotinamide adenine dinucleotide phosphate <-> 2-Oxoglutarate + L-glutamine + proton + Nicotinamide adenine dinucleotide phosphate - reduced in the cytoplasm. L-Glutamate:NADP+ oxidoreductase (transaminating) (EC 1.4.1.13), encoded by unknown gene and (Pantoea_agglomerans_4__.RAST.CDS.2464 or Pantoea_agglomerans_4__.RAST.CDS.503). MetaNetX MNXR31609.
- 1-Pyrroline-5-carboxylate + 2 Water + Nicotinamide adenine dinucleotide -> L-glutamate + proton + Nicotinamide adenine dinucleotide - reduced in the cytoplasm. 1-pyrroline-5-carboxylate dehydrogenase (EC 1.5.1.12), encoded by Pantoea_agglomerans_4__.RAST.CDS.2348. MetaNetX MNXR69619.
- L-Glutamate 5-semialdehyde + Water + Nicotinamide adenine dinucleotide -> L-glutamate + 2 proton + Nicotinamide adenine dinucleotide - reduced in the cytoplasm. 1-pyrroline-5-carboxylate dehydrogenase (EC 1.5.1.12), encoded by Pantoea_agglomerans_4__.RAST.CDS.2348. MetaNetX MNXR32297.

Genes: Pantoea_agglomerans_4__.RAST.CDS.2481, Pantoea_agglomerans_4__.RAST.CDS.3793, Pantoea_agglomerans_4__.RAST.CDS.100, Pantoea_agglomerans_4__.RAST.CDS.4020, Pantoea_agglomerans_4__.RAST.CDS.4154, Pantoea_agglomerans_4__.RAST.CDS.2464, Pantoea_agglomerans_4__.RAST.CDS.503, Pantoea_agglomerans_4__.RAST.CDS.1960, Pantoea_agglomerans_4__.RAST.CDS.1, Pantoea_agglomerans_4__.RAST.CDS.2348

Subsystem: Glutamate metabolism